# RNA processing > pre-mRNA splicing > U2-type-intron-specific major spliceosome > U1 small nuclear ribonucleoprotein particle (snRNP) > pre-mRNA splicing regulator (DDX5)

Organism: Petunia axillaris
Source: MapMan bin assignment (PLAZA 5.0)

Genes assigned to this bin (2):
- Peaxi162Scf00177g00220
- Peaxi162Scf00089g01436

Identifier: 16.2.1.1.4
Parent bin: RNA processing > pre-mRNA splicing > U2-type-intron-specific major spliceosome > U1 small nuclear ribonucleoprotein particle (snRNP)
